Progesterone-mediated oocyte maturation - Anguilla anguilla (European eel)
KEGG pathway aang04914
Organism: Anguilla anguilla (European eel) (Eukaryotes > Animals > Fishes > other Teleostei)
Derived from the reference map by orthology, which does not show that the pathway is active here.
Class: Organismal Systems > Endocrine system

Xenopus oocytes are naturally arrested at G2 of meiosis I. Exposure to either insulin/IGF-1 or the steroid hormone progesterone breaks this arrest and induces resumption of the two meiotic division cycles and maturation of the oocyte into a mature, fertilizable egg. This process is termed oocyte maturation. The transition is accompanied by an increase in maturation promoting factor (MPF or Cdc2/cyclin B) which precedes germinal vesicle breakdown (GVBD). Most reports point towards the Mos-MEK1-ERK2 pathway [where ERK is an extracellular signal-related protein kinase, MEK is a MAPK/ERK kinase and Mos is a p42(MAPK) activator] and the polo-like kinase/CDC25 pathway as responsible for the activation of MPF in meiosis, most likely triggered by a decrease in cAMP.

Interactions and regulation (reference wiring, genes placed by orthology)
* Key: -> activation, -| inhibition, => induced expression, =| repressed expression, --- binding, -+- dissociation, ..> indirect effect, -/- lost interaction, ... state change.
* spdya -> cdk1; cdk2/118223482 [CDK2]
* Progesterone -> pgr/118235591 [PGR]
* pgr/118235591 [PGR] -> pik3cb group (pik3cb, pik3cd, pik3r1, pik3r2, pik3r3b, zgc:158659, 118225726 [PIK3CA_B_D], 118229817 [PIK3CA_B_D], 118206252 [PIK3R1_2_3], 118228853 [PIK3R1_2_3]); mapk10 group (mapk10, mapk8a, mapk8b, mapk9, mapk13, 118236139 [JNK], zgc:171775, 118208135 [P38], 118211184 [P38], 118219295 [P38], 118219296 [P38])
* gnai3 group (gnai3, gnai2a, gnai1, 118208074 [GNAI], 118211133 [GNAI], 118232483 [GNAI]) -| adcy1a group (adcy1a, adcy2a, adcy2b, adcy3a, adcy5, adcy7, adcy8, 118233055 [ADCY1], 118228793 [ADCY3], 118208186 [ADCY6], 118227441 [ADCY7], si:dkey-206f10.1, 118217014 [ADCY9], 118219851 [ADCY9])
* adcy1a group is linked to prkacba group (prkacba, 118216144 [PKA], 118221335 [PKA], 118228903 [PKA]) via 3',5'-Cyclic AMP
* aurka -> cpeb1a group (cpeb1a, cpeb3, cpeb2, 118223352 [CPEB], 118236310 [CPEB]) (phosphorylation)
* hsp90ab1 group (hsp90ab1, 118213512 [HSP90A], 118220277 [HSP90A], 118229338 [HSP90A], 118229339 [HSP90A]) -> mos
* mos -> map2k1 (phosphorylation)
* map2k1 -> mapk1/mapk3/118220249 [ERK] (phosphorylation)
* mapk1/mapk3/118220249 [ERK] -> rps6ka2 group (rps6ka2, rps6kal, rps6ka1, 118235568 [RPS6KA], 118236409 [RPS6KA]) (phosphorylation)
* rps6ka2 group -> bub1 (phosphorylation)
* rps6ka2 group -| pkmyt1 (phosphorylation)
* pkmyt1 -| cdk1 (phosphorylation)
* bub1 ..> mad1l1/mad2l1/mad2l2
* mad1l1/mad2l1/mad2l2 -| fzr1b/fzr1a/118230609 [CDH1]
* fzr1b/fzr1a/118230609 [CDH1] ..> anapc1 group (anapc1, anapc2, cdc27, anapc4, anapc5, cdc16, anapc7, cdc23, anapc10, anapc11, cdc26, anapc13, anapc15, anapc16, 118221316 [APC3])
* plk1 -> cdc25b/118222606 [CDC25C] (phosphorylation)
* cdc25b/118222606 [CDC25C] -> cdk1 (dephosphorylation)
* 118216348 [INS] group (118216348 [INS], 118235395 [INS], 118235396 [INS], 118235397 [INS]) -> igf1ra/118227904 [IGF1R]
* igf1ra/118227904 [IGF1R] ..> pik3cb group; zgc:55558/118218999 [KRAS]
* pik3cb group is linked to akt2 group (akt2, akt3a, akt1, 118221018 [AKT], 118229023 [AKT], 118236468 [AKT]) via Phosphatidylinositol-3,4,5-trisphosphate/1-Phosphatidyl-1D-myo-inositol 3,4-bisphosphate
* akt2 group -> 118215024 [PDE3B]/118227005 [PDE3B] (phosphorylation)
* zgc:55558/118218999 [KRAS] -> braf group (braf, raf1b, araf, 118232005 [BRAF])
* igf1/118219087 [IGF1] -> igf1ra/118227904 [IGF1R]
* ccnb1 --- cdk1

Genes
* 118206252: phosphoinositide-3-kinase regulatory subunit alpha/beta/delta [K02649]
* mapk1 (118206414): mitogen-activated protein kinase 1 [K04371; EC 2.7.11.24]
* anapc7 (118206729): anaphase-promoting complex subunit 7 [K03354]
* anapc5 (118207065): anaphase-promoting complex subunit 5 [K03352]
* adcy3a (118207103): adenylate cyclase type 3 isoform X1 [K08043; EC 4.6.1.1]
* zgc:171775 (118207330): STKc_p38 domain-containing protein isoform X1 [K04441; EC 2.7.11.24]
* mad2l2 (118207577): mitotic spindle assembly checkpoint protein MAD2B [K13728]
* gnai3 (118207763): guanine nucleotide-binding protein G(i) subunit alpha isoform X1 [K04630]
* araf (118208073): serine/threonine-protein kinase A-Raf isoform X1 [K08845; EC 2.7.11.1]
* 118208074: guanine nucleotide-binding protein G(i) subunit alpha [K04630]
* 118208135: mitogen-activated protein kinase 14A isoform X1 [K04441; EC 2.7.11.24]
* 118208186: adenylate cyclase 6 [K08046; EC 4.6.1.1]
* aurka (118208549): aurora kinase A [K11481; EC 2.7.11.1]
* mapk13 (118208667): mitogen-activated protein kinase 13 [K04441; EC 2.7.11.24]
* pgr (118209581): progesterone receptor isoform X1 [K08556]
* pik3cb (118209617): phosphatidylinositol 4,5-bisphosphate 3-kinase catalytic subunit beta isoform [K00922; EC 2.7.1.153]
* akt2 (118209642): RAC-beta serine/threonine-protein kinase [K04456; EC 2.7.11.1]
* anapc15 (118210394): anaphase-promoting complex subunit 15 isoform X1 [K25228]
* cdk2 (118210582): cyclin-dependent kinase 2 [K02206; EC 2.7.11.22]
* raf1b (118210668): RAF proto-oncogene serine/threonine-protein kinase isoform X1 [K04366; EC 2.7.11.1]
* gnai2a (118210995): guanine nucleotide-binding protein G(i) subunit alpha-2a [K04630]
* pik3cd (118211053): phosphatidylinositol 4,5-bisphosphate 3-kinase catalytic subunit delta isoform [K00922; EC 2.7.1.153]
* 118211133: guanine nucleotide-binding protein G(i) subunit alpha [K04630]
* 118211184: mitogen-activated protein kinase 14A isoform X1 [K04441; EC 2.7.11.24]
* ccnb1 (118212233): G2/mitotic-specific cyclin-B1 [K05868]
* cdc26 (118212530): anaphase-promoting complex subunit CDC26 isoform X1 [K03359]
* pik3r1 (118212644): phosphatidylinositol 3-kinase regulatory subunit alpha isoform X1 [K02649]
* mapk10 (118212863): mitogen-activated protein kinase 10 isoform X1 [K04440; EC 2.7.11.24]
* anapc2 (118212880): anaphase-promoting complex subunit 2 isoform X1 [K03349]
* 118213512: heat shock protein HSP 90-alpha [K04079]
* cdc16 (118213946): cell division cycle protein 16 homolog [K03353]
* map2k1 (118214767): dual specificity mitogen-activated protein kinase kinase 1 [K04368; EC 2.7.12.2]
* 118215024: cGMP-inhibited 3',5'-cyclic phosphodiesterase B [K13296; EC 3.1.4.17]
* adcy7 (118215074): adenylate cyclase type 7 isoform X1 [K08047; EC 4.6.1.1]
* igf1ra (118215508): insulin-like growth factor 1a receptor isoform X1 [K05087; EC 2.7.10.1]
* cpeb1a (118215706): cytoplasmic polyadenylation element-binding protein 1a isoform X1 [K02602]
* 118216144: cAMP-dependent protein kinase catalytic subunit alpha isoform X1 [K04345; EC 2.7.11.11]
* 118216348: insulin [K04526]
* cdc27 (118216500): cell division cycle protein 27 homolog isoform X1 [K03350]
* zgc:55558 (118216525): GTPase HRas [K07827]
* mapk3 (118216741): mitogen-activated protein kinase 3 [K04371; EC 2.7.11.24]
* 118217014: adenylate cyclase 9 [K08049; EC 4.6.1.1]
* rps6ka2 (118217558): ribosomal protein S6 kinase alpha-2 isoform X1 [K04373; EC 2.7.11.1]
* akt3a (118217744): RAC-gamma serine/threonine-protein kinase [K04456; EC 2.7.11.1]
* mapk8a (118217861): mitogen-activated protein kinase 8 isoform X1 [K04440; EC 2.7.11.24]
* cpeb3 (118217914): cytoplasmic polyadenylation element-binding protein 3 isoform X1 [K02602]
* anapc1 (118218226): anaphase-promoting complex subunit 1 isoform X1 [K03348]
* cdk1 (118218252): cyclin-dependent kinase 1 [K02087; EC 2.7.11.22, 2.7.11.23]
* bub1 (118218322): mitotic checkpoint serine/threonine-protein kinase BUB1 [K02178; EC 2.7.11.1]
* 118218999: GTPase KRas [K07827]
* braf (118219026): serine/threonine-protein kinase B-raf isoform X1 [K04365; EC 2.7.11.1]
* 118219087: insulin-like growth factor I, adult form isoform X1 [K05459]
* 118219295: mitogen-activated protein kinase 12-like isoform X1 [K04441; EC 2.7.11.24]
* 118219296: mitogen-activated protein kinase 11-like isoform X1 [K04441; EC 2.7.11.24]
* gnai1 (118219298): guanine nucleotide-binding protein G(i) subunit alpha-1 [K04630]
* anapc11 (118219669): anaphase-promoting complex subunit 11 [K03358]
* 118219851: adenylate cyclase 9 [K08049; EC 4.6.1.1]
* plk1 (118220062): serine/threonine-protein kinase PLK1 [K06631; EC 2.7.11.21]
* kif22 (118220224): kinesin-like protein KIF22 [K10403]
* pkmyt1 (118220227): membrane-associated tyrosine- and threonine-specific cdc2-inhibitory kinase [K06633; EC 2.7.11.1]
* 118220249: mitogen-activated protein kinase 1-like isoform X1 [K04371; EC 2.7.11.24]
* 118220277: heat shock protein HSP 90-alpha 1 [K04079]
* mad1l1 (118220822): mitotic spindle assembly checkpoint protein MAD1 isoform X1 [K06679]
* mapk8b (118220848): mitogen-activated protein kinase 8 isoform X1 [K04440; EC 2.7.11.24]
* 118221018: RAC-gamma serine\/threonine-protein kinase-like [K04456; EC 2.7.11.1]
* 118221316: cell division cycle protein 27 homolog [K03350]
* 118221335: cAMP-dependent protein kinase catalytic subunit alpha [K04345; EC 2.7.11.11]
* anapc16 (118221545): anaphase-promoting complex subunit 16 [K25229]
* 118222606: M-phase inducer phosphatase 1-B-like [K05867; EC 3.1.3.48]
* adcy5 (118223221): adenylate cyclase type 5 [K08045; EC 4.6.1.1]
* 118223352: cytoplasmic polyadenylation element-binding protein [K02602]
* 118223482: cyclin-dependent kinase 2-like [K02206; EC 2.7.11.22]
* zgc:158659 (118223556): phosphatidylinositol 4,5-bisphosphate 3-kinase catalytic subunit alpha isoform isoform X1 [K00922; EC 2.7.1.153]
* mapk9 (118223663): mitogen-activated protein kinase 9 isoform X1 [K04440; EC 2.7.11.24]
* rps6kal (118223699): ribosomal protein S6 kinase alpha-6 isoform X1 [K04373; EC 2.7.11.1]
* spdya (118223781): speedy protein A [K08694]
* adcy1a (118224561): adenylate cyclase type 1 isoform X1 [K08041; EC 4.6.1.1]
* mos (118225048): proto-oncogene serine/threonine-protein kinase mos [K04367; EC 2.7.11.1]
* fzr1b (118225260): fizzy-related protein homolog isoform X1 [K03364]
* pik3r2 (118225456): phosphatidylinositol 3-kinase regulatory subunit beta isoform X1 [K02649]
* adcy2a (118225550): adenylate cyclase type 2 isoform X1 [K08042; EC 4.6.1.1]
* pik3r3b (118225588): phosphoinositide-3-kinase, regulatory subunit 3b (gamma) isoform X1 [K02649]
* 118225726: phosphatidylinositol-4,5-bisphosphate 3-kinase catalytic subunit alpha/beta/delta [K00922; EC 2.7.1.153]
* cpeb2 (118225939): cytoplasmic polyadenylation element-binding protein 2 isoform X1 [K02602]
* anapc4 (118225943): anaphase-promoting complex subunit 4 [K03351]
* fzr1a (118226182): fizzy/cell division cycle 20 related 1a isoform X1 [K03364]
* prkacba (118226503): protein kinase, cAMP-dependent, catalytic, beta a isoform X1 [K04345; EC 2.7.11.11]
* ccnb2 (118226951): G2/mitotic-specific cyclin-B2 [K21770]
* 118227005: cGMP-inhibited 3',5'-cyclic phosphodiesterase B [K13296; EC 3.1.4.17]
* cdc25b (118227409): M-phase inducer phosphatase 2 [K05866; EC 3.1.3.48]
* 118227441: adenylate cyclase 7 [K08047; EC 4.6.1.1]
* 118227904: insulin-like growth factor 1 receptor isoform X1 [K05087; EC 2.7.10.1]
* rps6ka1 (118228146): ribosomal protein S6 kinase alpha-1 isoform X1 [K04373; EC 2.7.11.1]
* 118228793: adenylate cyclase 3 [K08043; EC 4.6.1.1]
* 118228853: phosphoinositide-3-kinase regulatory subunit alpha/beta/delta [K02649]
* 118228903: cAMP-dependent protein kinase catalytic subunit beta-like isoform X1 [K04345; EC 2.7.11.11]
* 118229023: RAC-alpha serine\/threonine-protein kinase-like [K04456; EC 2.7.11.1]
* 118229338: heat shock protein HSP 90-alpha [K04079]
* 118229339: heat shock protein HSP 90-alpha 1-like [K04079]
* si:dkey-206f10.1 (118229366): adenylate cyclase type 8 [K08048; EC 4.6.1.1]
* 118229817: phosphatidylinositol-4,5-bisphosphate 3-kinase catalytic subunit alpha/beta/delta [K00922; EC 2.7.1.153]
* 118230609: fizzy-related protein homolog isoform X1 [K03364]
* hsp90ab1 (118230802): heat shock protein HSP 90-beta [K04079]
* ccna2 (118231092): cyclin-A2 [K06627]
* anapc10 (118231572): anaphase-promoting complex subunit 10 [K03357]
* 118232005: serine\/threonine-protein kinase B-raf-like [K04365; EC 2.7.11.1]
* mad2l1 (118232043): mitotic spindle assembly checkpoint protein MAD2A [K02537]
* igf1 (118232412): insulin-like growth factor I isoform X1 [K05459]
* 118232483: guanine nucleotide-binding protein G(i) subunit alpha [K04630]
* 118233055: adenylate cyclase 1 [K08041; EC 4.6.1.1]
* adcy2b (118234313): adenylate cyclase type 2b isoform X1 [K08042; EC 4.6.1.1]
* adcy8 (118234492): adenylate cyclase type 8 isoform X1 [K08048; EC 4.6.1.1]
* stk10 (118234945): serine/threonine-protein kinase 10 [K08837; EC 2.7.11.1]
* ccnb3 (118235088): G2/mitotic-specific cyclin-B3 isoform X1 [K21771]
* akt1 (118235210): RAC-alpha serine/threonine-protein kinase [K04456; EC 2.7.11.1]
* ccna1 (118235256): cyclin-A1 [K06627]
* 118235395: insulin-like [K04526]
* 118235396: insulin-like [K04526]
* 118235397: insulin-like [K04526]
* anapc13 (118235412): anaphase-promoting complex subunit 13 [K12456]
* 118235568: ribosomal protein S6 kinase alpha-3 isoform X1 [K04373; EC 2.7.11.1]
* 118235591: progesterone receptor-like [K08556]
* 118236139: mitogen-activated protein kinase 9-like [K04440; EC 2.7.11.24]
* cdc23 (118236282): cell division cycle protein 23 homolog [K03355]
* 118236310: cytoplasmic polyadenylation element-binding protein [K02602]
* 118236409: ribosomal protein S6 kinase alpha-6-like isoform X1 [K04373; EC 2.7.11.1]
* 118236468: RAC-beta serine\/threonine-protein kinase-like [K04456; EC 2.7.11.1]

Compounds on the reference map, across all species
Progesterone; 3',5'-Cyclic AMP; Phosphatidylinositol-3,4,5-trisphosphate; 1-Phosphatidyl-1D-myo-inositol 3,4-bisphosphate

Related pathways
* MAPK signaling pathway; Cell cycle
